# Ribosome - Bartonella clarridgeiae
KEGG pathway bcd03010
Organism: Bartonella clarridgeiae (Prokaryotes > Bacteria > Alphaproteobacteria > Bartonella)
The steps and any description are KEGG's general ones. This genome's genes are matched to them by orthology.
Class: Genetic Information Processing > Translation

Genes
* BARCL_16s_rRNA_1: ribosomal RNA 16s ribosomal RNA [K01977]
* BARCL_16s_rRNA_2: ribosomal RNA 16s ribosomal RNA [K01977]
* BARCL_23s_rRNA_1: ribosomal RNA 23s ribosomal RNA [K01980]
* BARCL_23s_rRNA_2: ribosomal RNA 23s ribosomal RNA [K01980]
* BARCL_5s_rRNA_1: ribosomal RNA 5s ribosomal RNA [K01985]
* BARCL_5s_rRNA_2: ribosomal RNA 5s ribosomal RNA [K01985]
* rpsA (BARCL_0101): 30S ribosomal protein S1 [K02945]
* rpsB (BARCL_0881): 30S ribosomal protein S2 [K02967]
* rpsC (BARCL_0931): 30S ribosomal protein S3 [K02982]
* rpsD (BARCL_0752): 30S ribosomal protein S4 [K02986]
* rpsE (BARCL_0920): 30S ribosomal protein S5 [K02988]
* rpsF (BARCL_0547): 30S ribosomal protein S6 [K02990]
* rpsG (BARCL_0941): 30S ribosomal protein S7 [K02992]
* rpsH (BARCL_0923): 30S ribosomal protein S8 [K02994]
* rpsI (BARCL_0708): 30S ribosomal protein S9 [K02996]
* rpsJ (BARCL_0938): 30S ribosomal protein S10 [K02946]
* rpsK (BARCL_0914): 30S ribosomal protein S11 [K02948]
* rpsL (BARCL_0942): 30S ribosomal protein S12 [K02950]
* rpsM (BARCL_0915): 30S ribosomal protein S13 [K02952]
* rpsN (BARCL_0924): 30S ribosomal protein S14 [K02954]
* rpsO (BARCL_0154): 30S ribosomal protein S15 [K02956]
* rpsP (BARCL_1320): 30S ribosomal protein S16 [K02959]
* rpsQ (BARCL_0928): 30S ribosomal protein S17 [K02961]
* rpsR (BARCL_0546): 30S ribosomal protein S18 [K02963]
* rpsS (BARCL_0933): 30S ribosomal protein S19 [K02965]
* rpsT (BARCL_0130): 30S ribosomal protein S20 [K02968]
* rpsU (BARCL_0243): 30S ribosomal protein S21 [K02970]
* rplA (BARCL_0897): 50S ribosomal protein L1 [K02863]
* rplB (BARCL_0934): 50S ribosomal protein L2 [K02886]
* rplC (BARCL_0937): 50S ribosomal protein L3 [K02906]
* rplD (BARCL_0936): 50S ribosomal protein L4 [K02926]
* rplE (BARCL_0925): 50S ribosomal protein L5 [K02931]
* rplF (BARCL_0922): 50S ribosomal protein L6 [K02933]
* rplI (BARCL_0544): 50S ribosomal protein L9 [K02939]
* rplJ (BARCL_0896): 50S ribosomal protein L10 [K02864]
* rplK (BARCL_0898): 50S ribosomal protein L11 [K02867]
* rplL (BARCL_0895): 50S ribosomal protein L7/L12 [K02935]
* rplM (BARCL_0709): 50S ribosomal protein L13 [K02871]
* rplN (BARCL_0927): 50S ribosomal protein L14 [K02874]
* rplO (BARCL_0918): 50S ribosomal protein L15 [K02876]
* rplP (BARCL_0930): 50S ribosomal protein L16 [K02878]
* rplQ (BARCL_0912): 50S ribosomal protein L17 [K02879]
* rplR (BARCL_0921): 50S ribosomal protein L18 [K02881]
* rplS (BARCL_1302): 50S ribosomal protein L19 [K02884]
* rplT (BARCL_0091): 50S ribosomal protein L20 [K02887]
* rplU (BARCL_1125): 50S ribosomal protein L21 [K02888]
* rplV (BARCL_0932): 50S ribosomal protein L22 [K02890]
* rplW (BARCL_0935): 50S ribosomal protein L23 [K02892]
* rplX (BARCL_0926): 50S ribosomal protein L24 [K02895]
* rplY (BARCL_0316): 50S ribosomal protein L25 [K02897]
* rpmA (BARCL_1124): 50S ribosomal protein L27 [K02899]
* rpmB (BARCL_1312): 50S ribosomal protein L28 [K02902]
* rpmC (BARCL_0929): 50S ribosomal protein L29 [K02904]
* rpmD (BARCL_0919): 50S ribosomal protein L30 [K02907]
* rpmE (BARCL_1221): 50S ribosomal protein L31 [K02909]
* rpmF (BARCL_1257): 50S ribosomal protein L32 [K02911]
* rpmG (BARCL_0796): 50S ribosomal protein L33 [K02913]
* rpmH (BARCL_0267): 50S ribosomal protein L34 [K02914]
* rpmI (BARCL_0090): 50S ribosomal protein L35 [K02916]
* rpmJ (BARCL_1191): 50S ribosomal protein L36 [K02919]
